Arabinogalactan biosynthesis - Mycobacterium - Streptomyces chromofuscus
KEGG pathway schf00572
Organism: Streptomyces chromofuscus (Prokaryotes > Bacteria > Actinomycetota > Streptomyces)
The steps and any description are KEGG's general ones. This genome's genes are matched to them by orthology.
Only part of this genome's gene assignments is listed here.
Class: Metabolism > Glycan biosynthesis and metabolism

Just like lipoarabinomannan (map00571), arabinogalactan (AG) is a major heteropolysaccharide found on the mycobacterium cell wall. AG consists of a linear galactan chain of galactofuranosyl (Galf) residues covalently connected to peptidoglycan (PG), with branches of three similar arabinan chains comprising arabinofuranosyl (Araf) residues. The non-reducing ends of arabinans are often covalently attached to the long fatty acids of mycolic acids. Thus, the covalently linked network of PG and mycolylated AG, termed the mycolyl-arabinogalactan-peptidoglycan (mAGP) complex, forms an exceptionally robust cell wall and provides a permeability barrier to antibiotics.

## Reactions
* Decaprenol phosphate + UDP-N-acetyl-D-glucosamine => GlcNAc-pyrophosphoryldecaprenol. UDP-N-acetyl-D-glucosamine + Decaprenol phosphate <=> UMP + GlcNAc-pyrophosphoryldecaprenol (R12075, EC 2.7.8.35). Catalysed by UDP-GlcNAc:undecaprenyl-phosphate/decaprenyl-phosphate GlcNAc-1-phosphate transferase: IPT68_19405, IPT68_25440.
* AGP + Trehalose monomycolate => mAGP. Trehalose monomycolate + AGP <=> alpha,alpha-Trehalose + mAGP (R13278, EC 2.3.1.-). Catalysed by diacylglycerol O-acyltransferase / trehalose O-mycolyltransferase / mycolyltransferase Ag85: IPT68_31040.
